pentose phosphate pathway (oxidative branch) I

Organism: Eucalyptus grandis
Source: EgrandisCyc enzyme list, placed on PMN pathways by enzyme name (computationally predicted pathway/genome database)

Identifier: OXIDATIVEPENT-PWY
Pathway class: Pentose Phosphate Pathways
Part of: pentose phosphate pathway
Linked pathways: D-ribulose 5-phosphate -> pentose phosphate pathway (non-oxidative branch); D-gluconate 6-phosphate -> Entner-Doudoroff shunt
Evidence in the reference record: experimental

Summary (from the reference record of this pathway):
General Information: The pentose phosphate pathway is an alternative way of oxidizing glucose. This oxidation is coupled with NADPH synthesis. The pathway has two primary reaction sequences: the pentose phosphate pathway (oxidative branch) I and the pentose phosphate pathway (non-oxidative branch). In the former (the branch represented here), β-D-glucose 6-phosphate is oxidized to D-ribulose 5-phosphate; this step is the source of reducing equivalents for biosynthesis reactions in the shape of NADPH. The subsequent non-oxidative portion represents a series of transaldolase and transketolase reactions, in which D-ribulose 5-phosphate is converted into β-D-fructofuranose 6-phosphate and D-glyceraldehyde 3-phosphate. As a result this pathway is a source of reducing power and is also important for the conversion of hexoses to pentoses. This pathway is usually understood to be cytosolic. However, it was shown in spinach that the complete set of pentose phosphate pathway enzymes could be found in the chloroplasts of leaf cells, whereas only enzymes covering the first two steps of the pathway could be found in the cytosol [PMID 12228497].

Reactions in order:
1. D-glucopyranose 6-phosphate + NADP+ => 6-phospho D-glucono-1,5-lactone + NADPH + H+ (EC 1.1.1.49; GLU6PDEHYDROG-RXN)
   enzyme: NADP+-dependent glucose-6-phosphate dehydrogenase, encoded by Eucgr.H00874, Eucgr.H01306, Eucgr.B03528, Eucgr.I01691, Eucgr.H04609, Eucgr.K00618
2. 6-phospho D-glucono-1,5-lactone + H2O => H+ + D-gluconate 6-phosphate (EC 3.1.1.31; 6PGLUCONOLACT-RXN)
   enzyme: 6-phosphogluconolactonase, encoded by Eucgr.G02431, Eucgr.A01425, Eucgr.B03143, Eucgr.K00414, Eucgr.K00011, Eucgr.K00013
3. D-gluconate 6-phosphate + NADP+ => D-ribulose 5-phosphate + CO2 + NADPH (EC 1.1.1.44; RXN-9952)
   enzyme: 6-phosphogluconate dehydrogenase, decarboxylating, encoded by Eucgr.D01779, Eucgr.I02092

Genes (14): Eucgr.H00874, Eucgr.H01306, Eucgr.B03528, Eucgr.I01691, Eucgr.H04609, Eucgr.K00618, Eucgr.G02431, Eucgr.A01425, Eucgr.B03143, Eucgr.K00414, Eucgr.K00011, Eucgr.K00013, Eucgr.D01779, Eucgr.I02092
